Nutrient uptake > phosphorus assimilation > phosphate uptake
Lonicera japonica, MapMan bin assignment (PLAZA 5.0)

Identifier: 25.3.2
Parent bin: Nutrient uptake > phosphorus assimilation
Child terms with annotated genes: Nutrient uptake > phosphorus assimilation > phosphate uptake > phosphate transporter (PHT1) (12); Nutrient uptake > phosphorus assimilation > phosphate uptake > phosphate transporter (PHO1) (13); Nutrient uptake > phosphorus assimilation > phosphate uptake > phosphate transporter trafficking factor (PHF1) (1)

Nutrient uptake > phosphorus assimilation > phosphate uptake > phosphate transporter (PHT1) (12):
- Lj1A1012T84
- Lj2P1152T26
- Lj3A698G35
- Lj3P696T20
- Lj1P969T51
- Lj3A697G39
- Lj4A811T122
- Lj3A697T38
- Lj3A698T37
- Lj7A336T28
- Lj3A696T36
- Lj6A618T37

Nutrient uptake > phosphorus assimilation > phosphate uptake > phosphate transporter (PHO1) (13):
- Lj4C113T2
- Lj4C113T12
- Lj4C113T13
- Lj3C542T3
- Lj3C1022T8
- Lj3A541T20
- Lj6A783T49
- Lj3A1034T87
- Lj8C307T2
- Lj6A769T88
- Lj6C627T2
- Lj6C784G16
- Lj8C307T10

Nutrient uptake > phosphorus assimilation > phosphate uptake > phosphate transporter trafficking factor (PHF1) (1):
Lj3A934G28
